4 hydroxyphenylacetate catabolism in Flavobacterium psychrophilum JIP02 86
Subsystem of EMBL GEMs Flavobacterium psychrophilum JIP02 86, a genome-scale metabolic model of Flavobacterium psychrophilum JIP02 86. It holds 7 reactions and 1 gene.
The model file names no subsystems; reactions are grouped by the subsystem or pathway that their identifiers have in BiGG, VMH, KEGG or MetaCyc, so a group may be only a fragment of its pathway.

1. 4 hydroxyphenylacetate 3 monooxygenase FADH2, EC 1.14.14.9
   FADH2 + O2 + 4-Hydroxyphenylacetate → FAD + H2O + 3-4-Dihydroxyphenylacetate  (cytosol)

2. 3 4 dihydroxyphenylacetate 2 3 dioxygenase, EC 1.13.11.15
   O2 + 3-4-Dihydroxyphenylacetate → H+ + 2-Hydroxy-5-carboxymethylmuconate-Semialdehyde  (cytosol)

3. 4 carboxy 2 hydroxymuconate 6 semialdehyde dehydrogenase, EC 1.2.1.60
   H2O + NAD+ + 2-Hydroxy-5-carboxymethylmuconate-Semialdehyde → 2 H+ + NADH + 5-Carboxymethyl-2-hydroxymuconate  (cytosol)

4. 5 carboxymethyl 2 hydroxymuconate delta isomerase, EC 5.3.3.10
   5-Carboxymethyl-2-hydroxymuconate → 5-Carboxy-2-oxohept-3-enedioate  (cytosol)

5. 5 carboxy 2 oxohept 3 enedioate decarboxylation
   H+ + 5-Carboxy-2-oxohept-3-enedioate → CO2 + 2-Hydroxyhepta-2-4-dienedioate  (cytosol)
   Genes: YP_001295931.1

6. 2hh24dd hydratase
   H2O + 2-Hydroxyhepta-2-4-dienedioate → 4-Hydroxy-2-ketopimelate  (cytosol)

7. 4h2kpi Lyase, EC 4.1.2.52
   4-Hydroxy-2-ketopimelate → Pyruvate + Succinic semialdehyde  (cytosol)